L-methionine biosynthesis via de novo pathway in Clostridium taeniosporum

Class: Amino-acid biosynthesis. Proteins placed by automatic annotation (unreviewed entries).

Sub-pathway: L-homoserine from L-aspartate
Step 1 of 3: aspartate kinase (EC 2.7.2.4). Genes: BGI42_04855 (A0A1D7XIS9), BGI42_05890 (A0A1D7XJC2)
  L-aspartate + ATP = 4-phospho-L-aspartate + ADP [RHEA:23776]
Step 2 of 3: aspartate-semialdehyde dehydrogenase (EC 1.2.1.11). Genes: asd (BGI42_09690, A0A1D7XKW0)
  L-aspartate 4-semialdehyde + phosphate + NADP(+) = 4-phospho-L-aspartate + NADPH + H(+) [RHEA:24284]
Step 3 of 3: homoserine dehydrogenase (EC 1.1.1.3). Genes: BGI42_04825 (A0A1D7XIB9)
  L-homoserine + NADP(+) = L-aspartate 4-semialdehyde + NADPH + H(+) [RHEA:15761]

Sub-pathway: L-methionine from L-homocysteine (MetH route)
Step 1 of 1: methionine synthase (EC 2.1.1.13). Genes: BGI42_10845 (A0A1D7XNR6)
  (6S)-5-methyl-5,6,7,8-tetrahydrofolate + L-homocysteine = (6S)-5,6,7,8-tetrahydrofolate + L-methionine [RHEA:11172]
